Protein biosynthesis > mRNA quality control > NMD Nonsense-Mediated Decay > eRF1-eRF3 aberrant mRNA detection complex > component eRF1
Solanum tuberosum, MapMan bin assignment (PLAZA 5.0)

Identifier: 17.3.2.1.1
Parent bin: Protein biosynthesis > mRNA quality control > NMD Nonsense-Mediated Decay > eRF1-eRF3 aberrant mRNA detection complex

Genes assigned to this bin (5):
- LOC102577912 (eukaryotic peptide chain release factor subunit 1-3-like protein)
- LOC102583208 (eukaryotic peptide chain release factor subunit 1-3)
- LOC102596756 (eukaryotic peptide chain release factor subunit 1-3-like)
- PGSC0003DMG401011162
- PGSC0003DMG402011162
